FAD biosynthesis in Mycobacterium seoulense

Class: Cofactor biosynthesis. Proteins placed by automatic annotation (unreviewed entries).

Sub-pathway: FAD from FMN
Step 1 of 1: FAD synthase (EC 2.7.7.2); riboflavin kinase (EC 2.7.1.26). Genes: ribF (MSEO_05520, A0A7I7NTY2)
  FMN + ATP + H(+) = FAD + diphosphate [RHEA:17237]
  riboflavin + ATP = FMN + ADP + H(+) [RHEA:14357]
